D-alanine biosynthesis in Prochlorococcus marinus subsp. pastoris str. CCMP1986

Class: Amino-acid biosynthesis. Proteins placed by automatic annotation (unreviewed entries).

Sub-pathway: D-alanine from L-alanine
Step 1 of 1: alanine racemase (EC 5.1.1.1). Genes: alr (PMM1527, Q7TU32)
  L-alanine = D-alanine [RHEA:20249]
